Oropetium_20150105_02075 targets
Oropetium thomaeum, PlantRegMap

Method: promoter motif matches that lie in conserved elements or pass the FunTFBS conservation filter

Targets with a functional binding site (FunTFBS) (41):
Oropetium_20150105_01654, Oropetium_20150105_02678, Oropetium_20150105_02746, Oropetium_20150105_02814, Oropetium_20150105_02822, Oropetium_20150105_03488, Oropetium_20150105_03962, Oropetium_20150105_04998, Oropetium_20150105_05420, Oropetium_20150105_05528, Oropetium_20150105_05549, Oropetium_20150105_05682, Oropetium_20150105_05741, Oropetium_20150105_06793, Oropetium_20150105_06842, Oropetium_20150105_06959, Oropetium_20150105_07069, Oropetium_20150105_07722, Oropetium_20150105_07780, Oropetium_20150105_08673, Oropetium_20150105_10236, Oropetium_20150105_11160, Oropetium_20150105_12005, Oropetium_20150105_12128, Oropetium_20150105_14816,
Oropetium_20150105_14817, Oropetium_20150105_15432, Oropetium_20150105_15527, Oropetium_20150105_16704, Oropetium_20150105_18514, Oropetium_20150105_19056, Oropetium_20150105_19949, Oropetium_20150105_20924, Oropetium_20150105_21115, Oropetium_20150105_21853, Oropetium_20150105_21854, Oropetium_20150105_22648, Oropetium_20150105_22895, Oropetium_20150105_24133, Oropetium_20150105_24313, Oropetium_20150105_27852

Targets with a motif in a conserved element (67):
Oropetium_20150105_26123, Oropetium_20150105_19827, Oropetium_20150105_26611, Oropetium_20150105_26769, Oropetium_20150105_10371, Oropetium_20150105_16319, Oropetium_20150105_17191, Oropetium_20150105_21081, Oropetium_20150105_08173, Oropetium_20150105_04925, Oropetium_20150105_22610, Oropetium_20150105_02418, Oropetium_20150105_12035, Oropetium_20150105_04426, Oropetium_20150105_01202, Oropetium_20150105_14790, Oropetium_20150105_08716, Oropetium_20150105_21785, Oropetium_20150105_26757, Oropetium_20150105_03259, Oropetium_20150105_12503, Oropetium_20150105_22806, Oropetium_20150105_19159, Oropetium_20150105_09788, Oropetium_20150105_19386,
Oropetium_20150105_08172, Oropetium_20150105_06457, Oropetium_20150105_24188, Oropetium_20150105_02758, Oropetium_20150105_24187, Oropetium_20150105_06934, Oropetium_20150105_27196, Oropetium_20150105_03100, Oropetium_20150105_10125, Oropetium_20150105_24378, Oropetium_20150105_21091, Oropetium_20150105_00991, Oropetium_20150105_07674, Oropetium_20150105_16594, Oropetium_20150105_02749, Oropetium_20150105_22611, Oropetium_20150105_07701, Oropetium_20150105_00180, Oropetium_20150105_11884, Oropetium_20150105_07254, Oropetium_20150105_08749, Oropetium_20150105_19491, Oropetium_20150105_12505, Oropetium_20150105_17850, Oropetium_20150105_06044,
Oropetium_20150105_19845, Oropetium_20150105_24275, Oropetium_20150105_22524, Oropetium_20150105_13766, Oropetium_20150105_27197, Oropetium_20150105_10007, Oropetium_20150105_06887, Oropetium_20150105_23505, Oropetium_20150105_10814, Oropetium_20150105_04474, Oropetium_20150105_21859, Oropetium_20150105_25459, Oropetium_20150105_03575, Oropetium_20150105_02651, Oropetium_20150105_08144, Oropetium_20150105_01704, Oropetium_20150105_16920
